Pathway: Phenylalanine metabolism - Halobacillus naozhouensis
KEGG pathway hnz00360
Organism: Halobacillus naozhouensis (Prokaryotes > Bacteria > Bacilli > Halobacillus)
Projected from a reference pathway through KEGG orthologs, so not all of it need apply to this organism.
Class: Metabolism > Amino acid metabolism

Phenylacetate degradation, phenylaxetate => acetyl-CoA/succinyl-CoA (module M00878, partly present):
1. Phenylacetic acid => Phenylacetyl-CoA. ATP + Phenylacetic acid + CoA <=> AMP + Diphosphate + Phenylacetyl-CoA (R02539, EC 6.2.1.30). Catalysed by phenylacetate-CoA ligase: P9989_18035.
2. Phenylacetyl-CoA => 2-(1,2-Epoxy-1,2-dihydrophenyl)acetyl-CoA. Phenylacetyl-CoA + Oxygen + NADPH + H+ <=> 2-(1,2-Epoxy-1,2-dihydrophenyl)acetyl-CoA + H2O + NADP+ (R09838, EC 1.14.13.149). Catalysed by ring-1,2-phenylacetyl-CoA epoxidase subunit PaaA: paaG (P9989_18030), P9989_02875; ring-1,2-phenylacetyl-CoA epoxidase subunit PaaB: paaB (P9989_18025); ring-1,2-phenylacetyl-CoA epoxidase subunit PaaC: paaC (P9989_18020); ring-1,2-phenylacetyl-CoA epoxidase subunit PaaD: paaJ (P9989_18015).
3. 2-(1,2-Epoxy-1,2-dihydrophenyl)acetyl-CoA <=> 2-Oxepin-2(3H)-ylideneacetyl-CoA (R09837, EC 5.3.3.18). Catalysed by 2-(1,2-epoxy-1,2-dihydrophenyl)acetyl-CoA isomerase: P9989_05230, P9989_18000.
4. 2-Oxepin-2(3H)-ylideneacetyl-CoA => 3-Oxo-5,6-dehydrosuberyl-CoA semialdehyde. Reaction R09836. No gene is listed for this step.
5. 3-Oxo-5,6-dehydrosuberyl-CoA semialdehyde => 3-Oxo-5,6-dehydrosuberyl-CoA. Reaction R09820. No gene is listed for this step.
6. 3-Oxo-5,6-dehydrosuberyl-CoA => 5-Carboxy-2-pentenoyl-CoA. 3-Oxo-5,6-dehydrosuberyl-CoA + CoA <=> 5-Carboxy-2-pentenoyl-CoA + Acetyl-CoA (R09839, EC 2.3.1.223). Catalysed by 2-(1,2-epoxy-1,2-dihydrophenyl)acetyl-CoA isomerase: P9989_05230, P9989_18000.
7. 5-Carboxy-2-pentenoyl-CoA => (3S)-3-Hydroxyadipyl-CoA. 5-Carboxy-2-pentenoyl-CoA + H2O <=> (3S)-3-Hydroxyadipyl-CoA (R06942, EC 4.2.1.17). Catalysed by enoyl-CoA hydratase: P9989_18005.
8. (3S)-3-Hydroxyadipyl-CoA => 3-Oxoadipyl-CoA. (3S)-3-Hydroxyadipyl-CoA + NAD+ <=> 3-Oxoadipyl-CoA + NADH + H+ (R06941, EC 1.1.1.157). Catalysed by 3-hydroxybutyryl-CoA dehydrogenase: P9989_05210, P9989_16620, P9989_16635, P9989_17990, P9989_18880, P9989_02895, P9989_02900.
9. 3-Oxoadipyl-CoA => Succinyl-CoA. Reaction R00829. No gene is listed for this step.

Further reactions:
* Phenylacetyl-CoA => Phenylacetic acid. Phenylacetyl-CoA + H2O <=> Phenylacetic acid + CoA (R09840, EC 3.1.2.-). Catalysed by acyl-CoA thioesterase: P9989_18065.
* Phenylpyruvate <=> L-Phenylalanine. L-Phenylalanine + 2-Oxoglutarate <=> Phenylpyruvate + L-Glutamate (R00694, EC 2.6.1.1, 2.6.1.9). Catalysed by aspartate aminotransferase: P9989_11700; histidinol-phosphate aminotransferase: hisC (P9989_11830), hisC (P9989_03230).
* D-Phenylalanine <=> Phenylpyruvate. D-Phenylalanine + 2-Oxoglutarate <=> Phenylpyruvate + D-Glutamate (R01582, EC 2.6.1.21). Catalysed by D-alanine transaminase: dat (P9989_06445).
* 2-Phenylacetamide => Phenylacetic acid. 2-Phenylacetamide + H2O <=> Phenylacetic acid + Ammonia (R02540, EC 3.5.1.4). Catalysed by amidase: P9989_15960.
* Phenethylamine <=> Phenylacetaldehyde. Phenethylamine + Oxygen + H2O <=> Phenylacetaldehyde + Ammonia + Hydrogen peroxide (R02613, EC 1.4.3.4). Catalysed by monoamine oxidase: P9989_08760.
